Organism: Enterobacillus tribolii. Proteins placed by automatic annotation (unreviewed entries).

Sub-pathway: UDP from UMP (UMPK route)
Step 1 of 1: UMP kinase (EC 2.7.4.22). Genes: pyrH (C8D90_10534, A0A370QPQ0)
  UMP + ATP = UDP + ADP [RHEA:24400]

Sub-pathway: CTP from UDP
Step 2 of 2: CTP synthase (glutamine hydrolyzing) (EC 6.3.4.2). Genes: pyrG (C8D90_106243, A0A370QNS7)
  UTP + L-glutamine + ATP + H2O = CTP + L-glutamate + ADP + phosphate + 2 H(+) [RHEA:26426]
  L-glutamine + H2O = L-glutamate + NH4(+) [RHEA:15889]
  UTP + NH4(+) + ATP = CTP + ADP + phosphate + 2 H(+) [RHEA:16597]

Pathway: CTP biosynthesis via de novo pathway (pyrimidine metabolism) in Enterobacillus tribolii.
